Organism: Trifolium pratense
Source: PlantRegMap
Method: promoter scan with the factor's binding motif, no further support

Genes with the motif in their promoter (901):
Tp57577_TGAC_v2_gene10013 Tp57577_TGAC_v2_gene10078 Tp57577_TGAC_v2_gene10156 Tp57577_TGAC_v2_gene10199 Tp57577_TGAC_v2_gene10220 Tp57577_TGAC_v2_gene10237 Tp57577_TGAC_v2_gene1027 Tp57577_TGAC_v2_gene10284 Tp57577_TGAC_v2_gene10299 Tp57577_TGAC_v2_gene10362 Tp57577_TGAC_v2_gene1037 Tp57577_TGAC_v2_gene10405 Tp57577_TGAC_v2_gene10444 Tp57577_TGAC_v2_gene10454 Tp57577_TGAC_v2_gene10468 Tp57577_TGAC_v2_gene10474 Tp57577_TGAC_v2_gene10635 Tp57577_TGAC_v2_gene10649 Tp57577_TGAC_v2_gene1067 Tp57577_TGAC_v2_gene10686 Tp57577_TGAC_v2_gene10820 Tp57577_TGAC_v2_gene10832 Tp57577_TGAC_v2_gene10899 Tp57577_TGAC_v2_gene10912 Tp57577_TGAC_v2_gene110
Tp57577_TGAC_v2_gene11103 Tp57577_TGAC_v2_gene11157 Tp57577_TGAC_v2_gene1129 Tp57577_TGAC_v2_gene11311 Tp57577_TGAC_v2_gene11315 Tp57577_TGAC_v2_gene11364 Tp57577_TGAC_v2_gene11420 Tp57577_TGAC_v2_gene1150 Tp57577_TGAC_v2_gene11513 Tp57577_TGAC_v2_gene1153 Tp57577_TGAC_v2_gene11583 Tp57577_TGAC_v2_gene11590 Tp57577_TGAC_v2_gene11603 Tp57577_TGAC_v2_gene11632 Tp57577_TGAC_v2_gene11683 Tp57577_TGAC_v2_gene11700 Tp57577_TGAC_v2_gene11811 Tp57577_TGAC_v2_gene11813 Tp57577_TGAC_v2_gene11817 Tp57577_TGAC_v2_gene11943 Tp57577_TGAC_v2_gene11947 Tp57577_TGAC_v2_gene12095 Tp57577_TGAC_v2_gene12163 Tp57577_TGAC_v2_gene12183 Tp57577_TGAC_v2_gene12203
Tp57577_TGAC_v2_gene12225 Tp57577_TGAC_v2_gene12246 Tp57577_TGAC_v2_gene12268 Tp57577_TGAC_v2_gene12294 Tp57577_TGAC_v2_gene12349 Tp57577_TGAC_v2_gene12369 Tp57577_TGAC_v2_gene1239 Tp57577_TGAC_v2_gene12402 Tp57577_TGAC_v2_gene12406 Tp57577_TGAC_v2_gene12465 Tp57577_TGAC_v2_gene12587 Tp57577_TGAC_v2_gene12636 Tp57577_TGAC_v2_gene12669 Tp57577_TGAC_v2_gene12720 Tp57577_TGAC_v2_gene12753 Tp57577_TGAC_v2_gene12854 Tp57577_TGAC_v2_gene12872 Tp57577_TGAC_v2_gene12982 Tp57577_TGAC_v2_gene13163 Tp57577_TGAC_v2_gene13185 Tp57577_TGAC_v2_gene1328 Tp57577_TGAC_v2_gene13291 Tp57577_TGAC_v2_gene13308 Tp57577_TGAC_v2_gene13338 Tp57577_TGAC_v2_gene13345
Tp57577_TGAC_v2_gene13383 Tp57577_TGAC_v2_gene13400 Tp57577_TGAC_v2_gene13523 Tp57577_TGAC_v2_gene13531 Tp57577_TGAC_v2_gene13666 Tp57577_TGAC_v2_gene13672 Tp57577_TGAC_v2_gene1374 Tp57577_TGAC_v2_gene13774 Tp57577_TGAC_v2_gene13776 Tp57577_TGAC_v2_gene13909 Tp57577_TGAC_v2_gene13945 Tp57577_TGAC_v2_gene13992 Tp57577_TGAC_v2_gene14031 Tp57577_TGAC_v2_gene1405 Tp57577_TGAC_v2_gene14055 Tp57577_TGAC_v2_gene14101 Tp57577_TGAC_v2_gene14117 Tp57577_TGAC_v2_gene14134 Tp57577_TGAC_v2_gene14175 Tp57577_TGAC_v2_gene14193 Tp57577_TGAC_v2_gene14204 Tp57577_TGAC_v2_gene14309 Tp57577_TGAC_v2_gene14367 Tp57577_TGAC_v2_gene14369 Tp57577_TGAC_v2_gene14371
Tp57577_TGAC_v2_gene14417 Tp57577_TGAC_v2_gene14496 Tp57577_TGAC_v2_gene14503 Tp57577_TGAC_v2_gene14509 Tp57577_TGAC_v2_gene14518 Tp57577_TGAC_v2_gene14521 Tp57577_TGAC_v2_gene1456 Tp57577_TGAC_v2_gene14604 Tp57577_TGAC_v2_gene14619 Tp57577_TGAC_v2_gene14656 Tp57577_TGAC_v2_gene14660 Tp57577_TGAC_v2_gene14735 Tp57577_TGAC_v2_gene14766 Tp57577_TGAC_v2_gene148 Tp57577_TGAC_v2_gene14813 Tp57577_TGAC_v2_gene14903 Tp57577_TGAC_v2_gene14955 Tp57577_TGAC_v2_gene15018 Tp57577_TGAC_v2_gene15033 Tp57577_TGAC_v2_gene15138 Tp57577_TGAC_v2_gene15140 Tp57577_TGAC_v2_gene15216 Tp57577_TGAC_v2_gene15267 Tp57577_TGAC_v2_gene15286 Tp57577_TGAC_v2_gene15291
Tp57577_TGAC_v2_gene1535 Tp57577_TGAC_v2_gene15360 Tp57577_TGAC_v2_gene1539 Tp57577_TGAC_v2_gene15398 Tp57577_TGAC_v2_gene15410 Tp57577_TGAC_v2_gene15418 Tp57577_TGAC_v2_gene15574 Tp57577_TGAC_v2_gene15693 Tp57577_TGAC_v2_gene15774 Tp57577_TGAC_v2_gene15826 Tp57577_TGAC_v2_gene15918 Tp57577_TGAC_v2_gene15965 Tp57577_TGAC_v2_gene16010 Tp57577_TGAC_v2_gene16030 Tp57577_TGAC_v2_gene16048 Tp57577_TGAC_v2_gene16076 Tp57577_TGAC_v2_gene16141 Tp57577_TGAC_v2_gene16205 Tp57577_TGAC_v2_gene16244 Tp57577_TGAC_v2_gene16351 Tp57577_TGAC_v2_gene1643 Tp57577_TGAC_v2_gene16476 Tp57577_TGAC_v2_gene16507 Tp57577_TGAC_v2_gene16546 Tp57577_TGAC_v2_gene16555
Tp57577_TGAC_v2_gene1656 Tp57577_TGAC_v2_gene16607 Tp57577_TGAC_v2_gene1662 Tp57577_TGAC_v2_gene16708 Tp57577_TGAC_v2_gene16734 Tp57577_TGAC_v2_gene16847 Tp57577_TGAC_v2_gene16877 Tp57577_TGAC_v2_gene17008 Tp57577_TGAC_v2_gene17050 Tp57577_TGAC_v2_gene17058 Tp57577_TGAC_v2_gene17132 Tp57577_TGAC_v2_gene17155 Tp57577_TGAC_v2_gene17167 Tp57577_TGAC_v2_gene17182 Tp57577_TGAC_v2_gene17186 Tp57577_TGAC_v2_gene17213 Tp57577_TGAC_v2_gene1722 Tp57577_TGAC_v2_gene17240 Tp57577_TGAC_v2_gene17324 Tp57577_TGAC_v2_gene17326 Tp57577_TGAC_v2_gene17362 Tp57577_TGAC_v2_gene17385 Tp57577_TGAC_v2_gene1741 Tp57577_TGAC_v2_gene17451 Tp57577_TGAC_v2_gene17467
Tp57577_TGAC_v2_gene17471 Tp57577_TGAC_v2_gene17509 Tp57577_TGAC_v2_gene17511 Tp57577_TGAC_v2_gene17521 Tp57577_TGAC_v2_gene17525 Tp57577_TGAC_v2_gene17547 Tp57577_TGAC_v2_gene17566 Tp57577_TGAC_v2_gene1760 Tp57577_TGAC_v2_gene17734 Tp57577_TGAC_v2_gene17755 Tp57577_TGAC_v2_gene17764 Tp57577_TGAC_v2_gene17807 Tp57577_TGAC_v2_gene17828 Tp57577_TGAC_v2_gene17846 Tp57577_TGAC_v2_gene17874 Tp57577_TGAC_v2_gene17876 Tp57577_TGAC_v2_gene17911 Tp57577_TGAC_v2_gene17944 Tp57577_TGAC_v2_gene17953 Tp57577_TGAC_v2_gene17968 Tp57577_TGAC_v2_gene18052 Tp57577_TGAC_v2_gene1807 Tp57577_TGAC_v2_gene1808 Tp57577_TGAC_v2_gene18092 Tp57577_TGAC_v2_gene18099
Tp57577_TGAC_v2_gene18142 Tp57577_TGAC_v2_gene18207 Tp57577_TGAC_v2_gene18212 Tp57577_TGAC_v2_gene18222 Tp57577_TGAC_v2_gene18227 Tp57577_TGAC_v2_gene18433 Tp57577_TGAC_v2_gene18472 Tp57577_TGAC_v2_gene18501 Tp57577_TGAC_v2_gene18520 Tp57577_TGAC_v2_gene18524 Tp57577_TGAC_v2_gene18533 Tp57577_TGAC_v2_gene1854 Tp57577_TGAC_v2_gene18594 Tp57577_TGAC_v2_gene18596 Tp57577_TGAC_v2_gene18597 Tp57577_TGAC_v2_gene18719 Tp57577_TGAC_v2_gene18731 Tp57577_TGAC_v2_gene18773 Tp57577_TGAC_v2_gene18803 Tp57577_TGAC_v2_gene18818 Tp57577_TGAC_v2_gene18938 Tp57577_TGAC_v2_gene1896 Tp57577_TGAC_v2_gene19022 Tp57577_TGAC_v2_gene1912 Tp57577_TGAC_v2_gene1916
Tp57577_TGAC_v2_gene19228 Tp57577_TGAC_v2_gene19248 Tp57577_TGAC_v2_gene19289 Tp57577_TGAC_v2_gene19363 Tp57577_TGAC_v2_gene19450 Tp57577_TGAC_v2_gene19483 Tp57577_TGAC_v2_gene19488 Tp57577_TGAC_v2_gene19509 Tp57577_TGAC_v2_gene19535 Tp57577_TGAC_v2_gene19543 Tp57577_TGAC_v2_gene19544 Tp57577_TGAC_v2_gene19560 Tp57577_TGAC_v2_gene19676 Tp57577_TGAC_v2_gene19752 Tp57577_TGAC_v2_gene19847 Tp57577_TGAC_v2_gene1989 Tp57577_TGAC_v2_gene1990 Tp57577_TGAC_v2_gene19916 Tp57577_TGAC_v2_gene1996 Tp57577_TGAC_v2_gene19987 Tp57577_TGAC_v2_gene20023 Tp57577_TGAC_v2_gene20043 Tp57577_TGAC_v2_gene20175 Tp57577_TGAC_v2_gene20211 Tp57577_TGAC_v2_gene2022
Tp57577_TGAC_v2_gene20257 Tp57577_TGAC_v2_gene20271 Tp57577_TGAC_v2_gene20333 Tp57577_TGAC_v2_gene2038 Tp57577_TGAC_v2_gene20386 Tp57577_TGAC_v2_gene20474 Tp57577_TGAC_v2_gene20475 Tp57577_TGAC_v2_gene2051 Tp57577_TGAC_v2_gene2056 Tp57577_TGAC_v2_gene20608 Tp57577_TGAC_v2_gene20768 Tp57577_TGAC_v2_gene20788 Tp57577_TGAC_v2_gene20799 Tp57577_TGAC_v2_gene20835 Tp57577_TGAC_v2_gene20916 Tp57577_TGAC_v2_gene20918 Tp57577_TGAC_v2_gene20958 Tp57577_TGAC_v2_gene20993 Tp57577_TGAC_v2_gene21002 Tp57577_TGAC_v2_gene21027 Tp57577_TGAC_v2_gene21079 Tp57577_TGAC_v2_gene21113 Tp57577_TGAC_v2_gene21163 Tp57577_TGAC_v2_gene21164 Tp57577_TGAC_v2_gene2123
Tp57577_TGAC_v2_gene2127 Tp57577_TGAC_v2_gene21296 Tp57577_TGAC_v2_gene21324 Tp57577_TGAC_v2_gene21361 Tp57577_TGAC_v2_gene21384 Tp57577_TGAC_v2_gene21388 Tp57577_TGAC_v2_gene21397 Tp57577_TGAC_v2_gene21404 Tp57577_TGAC_v2_gene21510 Tp57577_TGAC_v2_gene21564 Tp57577_TGAC_v2_gene21580 Tp57577_TGAC_v2_gene2173 Tp57577_TGAC_v2_gene21746 Tp57577_TGAC_v2_gene2177 Tp57577_TGAC_v2_gene21830 Tp57577_TGAC_v2_gene21909 Tp57577_TGAC_v2_gene21930 Tp57577_TGAC_v2_gene21960 Tp57577_TGAC_v2_gene2199 Tp57577_TGAC_v2_gene2203 Tp57577_TGAC_v2_gene22067 Tp57577_TGAC_v2_gene22142 Tp57577_TGAC_v2_gene22447 Tp57577_TGAC_v2_gene22479 Tp57577_TGAC_v2_gene22488
Tp57577_TGAC_v2_gene22534 Tp57577_TGAC_v2_gene22562 Tp57577_TGAC_v2_gene22600 Tp57577_TGAC_v2_gene22641 Tp57577_TGAC_v2_gene22647 Tp57577_TGAC_v2_gene22656 Tp57577_TGAC_v2_gene22699 Tp57577_TGAC_v2_gene22720 Tp57577_TGAC_v2_gene22844 Tp57577_TGAC_v2_gene22845 Tp57577_TGAC_v2_gene22857 Tp57577_TGAC_v2_gene22915 Tp57577_TGAC_v2_gene22978 Tp57577_TGAC_v2_gene23034 Tp57577_TGAC_v2_gene23085 Tp57577_TGAC_v2_gene23099 Tp57577_TGAC_v2_gene23115 Tp57577_TGAC_v2_gene23120 Tp57577_TGAC_v2_gene23146 Tp57577_TGAC_v2_gene23172 Tp57577_TGAC_v2_gene23220 Tp57577_TGAC_v2_gene23369 Tp57577_TGAC_v2_gene23373 Tp57577_TGAC_v2_gene23382 Tp57577_TGAC_v2_gene23430
Tp57577_TGAC_v2_gene23463 Tp57577_TGAC_v2_gene2347 Tp57577_TGAC_v2_gene23498 Tp57577_TGAC_v2_gene23506 Tp57577_TGAC_v2_gene23517 Tp57577_TGAC_v2_gene23574 Tp57577_TGAC_v2_gene23579 Tp57577_TGAC_v2_gene23658 Tp57577_TGAC_v2_gene23707 Tp57577_TGAC_v2_gene2378 Tp57577_TGAC_v2_gene23882 Tp57577_TGAC_v2_gene23949 Tp57577_TGAC_v2_gene23980 Tp57577_TGAC_v2_gene23990 Tp57577_TGAC_v2_gene24011 Tp57577_TGAC_v2_gene24051 Tp57577_TGAC_v2_gene24055 Tp57577_TGAC_v2_gene24058 Tp57577_TGAC_v2_gene24068 Tp57577_TGAC_v2_gene24214 Tp57577_TGAC_v2_gene24237 Tp57577_TGAC_v2_gene24275 Tp57577_TGAC_v2_gene24290 Tp57577_TGAC_v2_gene24322 Tp57577_TGAC_v2_gene24366
Tp57577_TGAC_v2_gene24494 Tp57577_TGAC_v2_gene24528 Tp57577_TGAC_v2_gene24579 Tp57577_TGAC_v2_gene24587 Tp57577_TGAC_v2_gene24611 Tp57577_TGAC_v2_gene24631 Tp57577_TGAC_v2_gene24640 Tp57577_TGAC_v2_gene24659 Tp57577_TGAC_v2_gene24725 Tp57577_TGAC_v2_gene24794 Tp57577_TGAC_v2_gene24824 Tp57577_TGAC_v2_gene24880 Tp57577_TGAC_v2_gene24938 Tp57577_TGAC_v2_gene24942 Tp57577_TGAC_v2_gene24954 Tp57577_TGAC_v2_gene24972 Tp57577_TGAC_v2_gene24983 Tp57577_TGAC_v2_gene2506 Tp57577_TGAC_v2_gene25075 Tp57577_TGAC_v2_gene25134 Tp57577_TGAC_v2_gene2514 Tp57577_TGAC_v2_gene25144 Tp57577_TGAC_v2_gene25192 Tp57577_TGAC_v2_gene25214 Tp57577_TGAC_v2_gene25276
Tp57577_TGAC_v2_gene25343 Tp57577_TGAC_v2_gene25395 Tp57577_TGAC_v2_gene25406 Tp57577_TGAC_v2_gene25647 Tp57577_TGAC_v2_gene25756 Tp57577_TGAC_v2_gene25758 Tp57577_TGAC_v2_gene25795 Tp57577_TGAC_v2_gene25925 Tp57577_TGAC_v2_gene25930 Tp57577_TGAC_v2_gene2597 Tp57577_TGAC_v2_gene25994 Tp57577_TGAC_v2_gene26012 Tp57577_TGAC_v2_gene26068 Tp57577_TGAC_v2_gene26128 Tp57577_TGAC_v2_gene26210 Tp57577_TGAC_v2_gene26308 Tp57577_TGAC_v2_gene26368 Tp57577_TGAC_v2_gene26413 Tp57577_TGAC_v2_gene26420 Tp57577_TGAC_v2_gene26438 Tp57577_TGAC_v2_gene26466 Tp57577_TGAC_v2_gene26476 Tp57577_TGAC_v2_gene26523 Tp57577_TGAC_v2_gene26569 Tp57577_TGAC_v2_gene26587
Tp57577_TGAC_v2_gene26721 Tp57577_TGAC_v2_gene26724 Tp57577_TGAC_v2_gene26728 Tp57577_TGAC_v2_gene26736 Tp57577_TGAC_v2_gene26798 Tp57577_TGAC_v2_gene26877 Tp57577_TGAC_v2_gene26898 Tp57577_TGAC_v2_gene26987 Tp57577_TGAC_v2_gene27001 Tp57577_TGAC_v2_gene27059 Tp57577_TGAC_v2_gene27133 Tp57577_TGAC_v2_gene27134 Tp57577_TGAC_v2_gene27146 Tp57577_TGAC_v2_gene27170 Tp57577_TGAC_v2_gene27281 Tp57577_TGAC_v2_gene27330 Tp57577_TGAC_v2_gene27386 Tp57577_TGAC_v2_gene27408 Tp57577_TGAC_v2_gene27416 Tp57577_TGAC_v2_gene27428 Tp57577_TGAC_v2_gene27482 Tp57577_TGAC_v2_gene27526 Tp57577_TGAC_v2_gene2754 Tp57577_TGAC_v2_gene27585 Tp57577_TGAC_v2_gene27591
Tp57577_TGAC_v2_gene27663 Tp57577_TGAC_v2_gene27687 Tp57577_TGAC_v2_gene27754 Tp57577_TGAC_v2_gene27773 Tp57577_TGAC_v2_gene27792 Tp57577_TGAC_v2_gene27794 Tp57577_TGAC_v2_gene27808 Tp57577_TGAC_v2_gene27843 Tp57577_TGAC_v2_gene27885 Tp57577_TGAC_v2_gene27933 Tp57577_TGAC_v2_gene28015 Tp57577_TGAC_v2_gene2802 Tp57577_TGAC_v2_gene28058 Tp57577_TGAC_v2_gene28070 Tp57577_TGAC_v2_gene28074 Tp57577_TGAC_v2_gene28158 Tp57577_TGAC_v2_gene28190 Tp57577_TGAC_v2_gene2829 Tp57577_TGAC_v2_gene28357 Tp57577_TGAC_v2_gene28384 Tp57577_TGAC_v2_gene28399 Tp57577_TGAC_v2_gene28567 Tp57577_TGAC_v2_gene28574 Tp57577_TGAC_v2_gene28575 Tp57577_TGAC_v2_gene28617
Tp57577_TGAC_v2_gene28679 Tp57577_TGAC_v2_gene28689 Tp57577_TGAC_v2_gene28719 Tp57577_TGAC_v2_gene28741 Tp57577_TGAC_v2_gene28746 Tp57577_TGAC_v2_gene28833 Tp57577_TGAC_v2_gene28909 Tp57577_TGAC_v2_gene28984 Tp57577_TGAC_v2_gene28988 Tp57577_TGAC_v2_gene29000 Tp57577_TGAC_v2_gene29004 Tp57577_TGAC_v2_gene29019 Tp57577_TGAC_v2_gene29088 Tp57577_TGAC_v2_gene29122 Tp57577_TGAC_v2_gene29197 Tp57577_TGAC_v2_gene29231 Tp57577_TGAC_v2_gene29233 Tp57577_TGAC_v2_gene29265 Tp57577_TGAC_v2_gene29345 Tp57577_TGAC_v2_gene29352 Tp57577_TGAC_v2_gene29408 Tp57577_TGAC_v2_gene29430 Tp57577_TGAC_v2_gene2946 Tp57577_TGAC_v2_gene29487 Tp57577_TGAC_v2_gene29614
Tp57577_TGAC_v2_gene2964 Tp57577_TGAC_v2_gene29699 Tp57577_TGAC_v2_gene29744 Tp57577_TGAC_v2_gene29758 Tp57577_TGAC_v2_gene29794 Tp57577_TGAC_v2_gene29812 Tp57577_TGAC_v2_gene29832 Tp57577_TGAC_v2_gene29928 Tp57577_TGAC_v2_gene2994 Tp57577_TGAC_v2_gene30015 Tp57577_TGAC_v2_gene3007 Tp57577_TGAC_v2_gene30113 Tp57577_TGAC_v2_gene30119 Tp57577_TGAC_v2_gene30122 Tp57577_TGAC_v2_gene30137 Tp57577_TGAC_v2_gene3015 Tp57577_TGAC_v2_gene30263 Tp57577_TGAC_v2_gene30270 Tp57577_TGAC_v2_gene30383 Tp57577_TGAC_v2_gene30441 Tp57577_TGAC_v2_gene3045 Tp57577_TGAC_v2_gene30450 Tp57577_TGAC_v2_gene30453 Tp57577_TGAC_v2_gene30479 Tp57577_TGAC_v2_gene30532
Tp57577_TGAC_v2_gene30546 Tp57577_TGAC_v2_gene30584 Tp57577_TGAC_v2_gene3061 Tp57577_TGAC_v2_gene30706 Tp57577_TGAC_v2_gene30728 Tp57577_TGAC_v2_gene30875 Tp57577_TGAC_v2_gene30890 Tp57577_TGAC_v2_gene3091 Tp57577_TGAC_v2_gene30948 Tp57577_TGAC_v2_gene3099 Tp57577_TGAC_v2_gene31088 Tp57577_TGAC_v2_gene31199 Tp57577_TGAC_v2_gene31224 Tp57577_TGAC_v2_gene31239 Tp57577_TGAC_v2_gene31272 Tp57577_TGAC_v2_gene31339 Tp57577_TGAC_v2_gene31376 Tp57577_TGAC_v2_gene31381 Tp57577_TGAC_v2_gene31485 Tp57577_TGAC_v2_gene31513 Tp57577_TGAC_v2_gene31565 Tp57577_TGAC_v2_gene31589 Tp57577_TGAC_v2_gene31622 Tp57577_TGAC_v2_gene3171 Tp57577_TGAC_v2_gene31756
Tp57577_TGAC_v2_gene31816 Tp57577_TGAC_v2_gene31900 Tp57577_TGAC_v2_gene31907 Tp57577_TGAC_v2_gene3196 Tp57577_TGAC_v2_gene31986 Tp57577_TGAC_v2_gene31995 Tp57577_TGAC_v2_gene31998 Tp57577_TGAC_v2_gene32003 Tp57577_TGAC_v2_gene32057 Tp57577_TGAC_v2_gene32098 Tp57577_TGAC_v2_gene32104 Tp57577_TGAC_v2_gene32140 Tp57577_TGAC_v2_gene32154 Tp57577_TGAC_v2_gene32306 Tp57577_TGAC_v2_gene32318 Tp57577_TGAC_v2_gene3232 Tp57577_TGAC_v2_gene32328 Tp57577_TGAC_v2_gene32367 Tp57577_TGAC_v2_gene32436 Tp57577_TGAC_v2_gene3249 Tp57577_TGAC_v2_gene32494 Tp57577_TGAC_v2_gene32535 Tp57577_TGAC_v2_gene32560 Tp57577_TGAC_v2_gene3261 Tp57577_TGAC_v2_gene32651
Tp57577_TGAC_v2_gene32825 Tp57577_TGAC_v2_gene32872 Tp57577_TGAC_v2_gene32873 Tp57577_TGAC_v2_gene32875 Tp57577_TGAC_v2_gene32922 Tp57577_TGAC_v2_gene32936 Tp57577_TGAC_v2_gene33 Tp57577_TGAC_v2_gene33032 Tp57577_TGAC_v2_gene33075 Tp57577_TGAC_v2_gene33111 Tp57577_TGAC_v2_gene33127 Tp57577_TGAC_v2_gene33157 Tp57577_TGAC_v2_gene33194 Tp57577_TGAC_v2_gene33219 Tp57577_TGAC_v2_gene33288 Tp57577_TGAC_v2_gene33300 Tp57577_TGAC_v2_gene33309 Tp57577_TGAC_v2_gene33336 Tp57577_TGAC_v2_gene3335 Tp57577_TGAC_v2_gene33369 Tp57577_TGAC_v2_gene33396 Tp57577_TGAC_v2_gene33400 Tp57577_TGAC_v2_gene33403 Tp57577_TGAC_v2_gene33418 Tp57577_TGAC_v2_gene33429
Tp57577_TGAC_v2_gene33448 Tp57577_TGAC_v2_gene33461 Tp57577_TGAC_v2_gene33469 Tp57577_TGAC_v2_gene33478 Tp57577_TGAC_v2_gene335 Tp57577_TGAC_v2_gene33519 Tp57577_TGAC_v2_gene33523 Tp57577_TGAC_v2_gene33533 Tp57577_TGAC_v2_gene33538 Tp57577_TGAC_v2_gene336 Tp57577_TGAC_v2_gene33626 Tp57577_TGAC_v2_gene3369 Tp57577_TGAC_v2_gene33712 Tp57577_TGAC_v2_gene33757 Tp57577_TGAC_v2_gene3376 Tp57577_TGAC_v2_gene33960 Tp57577_TGAC_v2_gene33982 Tp57577_TGAC_v2_gene34006 Tp57577_TGAC_v2_gene34045 Tp57577_TGAC_v2_gene34054 Tp57577_TGAC_v2_gene34167 Tp57577_TGAC_v2_gene34177 Tp57577_TGAC_v2_gene34192 Tp57577_TGAC_v2_gene3430 Tp57577_TGAC_v2_gene34308
Tp57577_TGAC_v2_gene34346 Tp57577_TGAC_v2_gene344 Tp57577_TGAC_v2_gene34466 Tp57577_TGAC_v2_gene34476 Tp57577_TGAC_v2_gene34510 Tp57577_TGAC_v2_gene34535 Tp57577_TGAC_v2_gene34571 Tp57577_TGAC_v2_gene3467 Tp57577_TGAC_v2_gene34708 Tp57577_TGAC_v2_gene34738 Tp57577_TGAC_v2_gene34850 Tp57577_TGAC_v2_gene3488 Tp57577_TGAC_v2_gene34886 Tp57577_TGAC_v2_gene3496 Tp57577_TGAC_v2_gene34998 Tp57577_TGAC_v2_gene35014 Tp57577_TGAC_v2_gene35041 Tp57577_TGAC_v2_gene35044 Tp57577_TGAC_v2_gene35075 Tp57577_TGAC_v2_gene35095 Tp57577_TGAC_v2_gene35138 Tp57577_TGAC_v2_gene3524 Tp57577_TGAC_v2_gene35260 Tp57577_TGAC_v2_gene35268 Tp57577_TGAC_v2_gene35274
Tp57577_TGAC_v2_gene3530 Tp57577_TGAC_v2_gene35332 Tp57577_TGAC_v2_gene35354 Tp57577_TGAC_v2_gene35356 Tp57577_TGAC_v2_gene3539 Tp57577_TGAC_v2_gene35462 Tp57577_TGAC_v2_gene35478 Tp57577_TGAC_v2_gene35511 Tp57577_TGAC_v2_gene35594 Tp57577_TGAC_v2_gene35599 Tp57577_TGAC_v2_gene35628 Tp57577_TGAC_v2_gene35637 Tp57577_TGAC_v2_gene35720 Tp57577_TGAC_v2_gene35732 Tp57577_TGAC_v2_gene35742 Tp57577_TGAC_v2_gene3579 Tp57577_TGAC_v2_gene35812 Tp57577_TGAC_v2_gene35848 Tp57577_TGAC_v2_gene35967 Tp57577_TGAC_v2_gene36019 Tp57577_TGAC_v2_gene36107 Tp57577_TGAC_v2_gene36115 Tp57577_TGAC_v2_gene36137 Tp57577_TGAC_v2_gene3628 Tp57577_TGAC_v2_gene36300
Tp57577_TGAC_v2_gene36365 Tp57577_TGAC_v2_gene36487 Tp57577_TGAC_v2_gene36553 Tp57577_TGAC_v2_gene36563 Tp57577_TGAC_v2_gene36648 Tp57577_TGAC_v2_gene36679 Tp57577_TGAC_v2_gene36688 Tp57577_TGAC_v2_gene36697 Tp57577_TGAC_v2_gene3676 Tp57577_TGAC_v2_gene36795 Tp57577_TGAC_v2_gene36798 Tp57577_TGAC_v2_gene36833 Tp57577_TGAC_v2_gene36852 Tp57577_TGAC_v2_gene36898 Tp57577_TGAC_v2_gene37018 Tp57577_TGAC_v2_gene37044 Tp57577_TGAC_v2_gene37059 Tp57577_TGAC_v2_gene37065 Tp57577_TGAC_v2_gene37195 Tp57577_TGAC_v2_gene37227 Tp57577_TGAC_v2_gene3732 Tp57577_TGAC_v2_gene37323 Tp57577_TGAC_v2_gene37393 Tp57577_TGAC_v2_gene37403 Tp57577_TGAC_v2_gene37416
Tp57577_TGAC_v2_gene37520 Tp57577_TGAC_v2_gene37521 Tp57577_TGAC_v2_gene37611 Tp57577_TGAC_v2_gene37645 Tp57577_TGAC_v2_gene37822 Tp57577_TGAC_v2_gene37836 Tp57577_TGAC_v2_gene37879 Tp57577_TGAC_v2_gene37904 Tp57577_TGAC_v2_gene37939 Tp57577_TGAC_v2_gene37992 Tp57577_TGAC_v2_gene38204 Tp57577_TGAC_v2_gene38251 Tp57577_TGAC_v2_gene38379 Tp57577_TGAC_v2_gene38386 Tp57577_TGAC_v2_gene38412 Tp57577_TGAC_v2_gene3848 Tp57577_TGAC_v2_gene3851 Tp57577_TGAC_v2_gene38547 Tp57577_TGAC_v2_gene38572 Tp57577_TGAC_v2_gene38573 Tp57577_TGAC_v2_gene38596 Tp57577_TGAC_v2_gene38657 Tp57577_TGAC_v2_gene38660 Tp57577_TGAC_v2_gene38669 Tp57577_TGAC_v2_gene38707
Tp57577_TGAC_v2_gene38747 Tp57577_TGAC_v2_gene38769 Tp57577_TGAC_v2_gene38857 Tp57577_TGAC_v2_gene38872 Tp57577_TGAC_v2_gene3892 Tp57577_TGAC_v2_gene38951 Tp57577_TGAC_v2_gene38981 Tp57577_TGAC_v2_gene38991 Tp57577_TGAC_v2_gene38993 Tp57577_TGAC_v2_gene39022 Tp57577_TGAC_v2_gene39066 Tp57577_TGAC_v2_gene39076 Tp57577_TGAC_v2_gene39215 Tp57577_TGAC_v2_gene39234 Tp57577_TGAC_v2_gene39304 Tp57577_TGAC_v2_gene39316 Tp57577_TGAC_v2_gene39486 Tp57577_TGAC_v2_gene39507 Tp57577_TGAC_v2_gene39573 Tp57577_TGAC_v2_gene39640 Tp57577_TGAC_v2_gene39651 Tp57577_TGAC_v2_gene39661 Tp57577_TGAC_v2_gene397 Tp57577_TGAC_v2_gene39732 Tp57577_TGAC_v2_gene39809
Tp57577_TGAC_v2_gene39822 Tp57577_TGAC_v2_gene39862 Tp57577_TGAC_v2_gene39962 Tp57577_TGAC_v2_gene3998 Tp57577_TGAC_v2_gene4 Tp57577_TGAC_v2_gene40001 Tp57577_TGAC_v2_gene40030 Tp57577_TGAC_v2_gene40125 Tp57577_TGAC_v2_gene40132 Tp57577_TGAC_v2_gene40153 Tp57577_TGAC_v2_gene40208 Tp57577_TGAC_v2_gene40254 Tp57577_TGAC_v2_gene40352 Tp57577_TGAC_v2_gene4038 Tp57577_TGAC_v2_gene40449 Tp57577_TGAC_v2_gene40474 Tp57577_TGAC_v2_gene40557 Tp57577_TGAC_v2_gene4057 Tp57577_TGAC_v2_gene40607 Tp57577_TGAC_v2_gene40666 Tp57577_TGAC_v2_gene40675 Tp57577_TGAC_v2_gene40693 Tp57577_TGAC_v2_gene4077 Tp57577_TGAC_v2_gene40775 Tp57577_TGAC_v2_gene40844
Tp57577_TGAC_v2_gene4098 Tp57577_TGAC_v2_gene4122 Tp57577_TGAC_v2_gene4159 Tp57577_TGAC_v2_gene4181 Tp57577_TGAC_v2_gene4208 Tp57577_TGAC_v2_gene4217 Tp57577_TGAC_v2_gene4234 Tp57577_TGAC_v2_gene4241 Tp57577_TGAC_v2_gene4248 Tp57577_TGAC_v2_gene4260 Tp57577_TGAC_v2_gene4261 Tp57577_TGAC_v2_gene4264 Tp57577_TGAC_v2_gene4268 Tp57577_TGAC_v2_gene4297 Tp57577_TGAC_v2_gene4354 Tp57577_TGAC_v2_gene4361 Tp57577_TGAC_v2_gene4365 Tp57577_TGAC_v2_gene4372 Tp57577_TGAC_v2_gene4381 Tp57577_TGAC_v2_gene4433 Tp57577_TGAC_v2_gene4458 Tp57577_TGAC_v2_gene4465 Tp57577_TGAC_v2_gene4610 Tp57577_TGAC_v2_gene4670 Tp57577_TGAC_v2_gene4826
Tp57577_TGAC_v2_gene4909 Tp57577_TGAC_v2_gene4960 Tp57577_TGAC_v2_gene4999 Tp57577_TGAC_v2_gene5019 Tp57577_TGAC_v2_gene5030 Tp57577_TGAC_v2_gene5031 Tp57577_TGAC_v2_gene5063 Tp57577_TGAC_v2_gene5098 Tp57577_TGAC_v2_gene5124 Tp57577_TGAC_v2_gene5186 Tp57577_TGAC_v2_gene5216 Tp57577_TGAC_v2_gene523 Tp57577_TGAC_v2_gene5250 Tp57577_TGAC_v2_gene5280 Tp57577_TGAC_v2_gene5420 Tp57577_TGAC_v2_gene5496 Tp57577_TGAC_v2_gene550 Tp57577_TGAC_v2_gene5515 Tp57577_TGAC_v2_gene5522 Tp57577_TGAC_v2_gene5620 Tp57577_TGAC_v2_gene5679 Tp57577_TGAC_v2_gene5718 Tp57577_TGAC_v2_gene5726 Tp57577_TGAC_v2_gene58 Tp57577_TGAC_v2_gene581
Tp57577_TGAC_v2_gene5828 Tp57577_TGAC_v2_gene5835 Tp57577_TGAC_v2_gene585 Tp57577_TGAC_v2_gene5893 Tp57577_TGAC_v2_gene6020 Tp57577_TGAC_v2_gene6024 Tp57577_TGAC_v2_gene604 Tp57577_TGAC_v2_gene6082 Tp57577_TGAC_v2_gene6097 Tp57577_TGAC_v2_gene6102 Tp57577_TGAC_v2_gene6124 Tp57577_TGAC_v2_gene6139 Tp57577_TGAC_v2_gene6173 Tp57577_TGAC_v2_gene6185 Tp57577_TGAC_v2_gene6222 Tp57577_TGAC_v2_gene6244 Tp57577_TGAC_v2_gene6390 Tp57577_TGAC_v2_gene6408 Tp57577_TGAC_v2_gene6420 Tp57577_TGAC_v2_gene6422 Tp57577_TGAC_v2_gene6481 Tp57577_TGAC_v2_gene6603 Tp57577_TGAC_v2_gene661 Tp57577_TGAC_v2_gene6648 Tp57577_TGAC_v2_gene6658
Tp57577_TGAC_v2_gene6688 Tp57577_TGAC_v2_gene6758 Tp57577_TGAC_v2_gene6771 Tp57577_TGAC_v2_gene6785 Tp57577_TGAC_v2_gene6828 Tp57577_TGAC_v2_gene6850 Tp57577_TGAC_v2_gene6881 Tp57577_TGAC_v2_gene6902 Tp57577_TGAC_v2_gene6953 Tp57577_TGAC_v2_gene6973 Tp57577_TGAC_v2_gene7028 Tp57577_TGAC_v2_gene7098 Tp57577_TGAC_v2_gene7115 Tp57577_TGAC_v2_gene7243 Tp57577_TGAC_v2_gene7265 Tp57577_TGAC_v2_gene7353 Tp57577_TGAC_v2_gene7354 Tp57577_TGAC_v2_gene7374 Tp57577_TGAC_v2_gene7387 Tp57577_TGAC_v2_gene7481 Tp57577_TGAC_v2_gene7488 Tp57577_TGAC_v2_gene7525 Tp57577_TGAC_v2_gene7565 Tp57577_TGAC_v2_gene7597 Tp57577_TGAC_v2_gene7629
Tp57577_TGAC_v2_gene7641 Tp57577_TGAC_v2_gene7757 Tp57577_TGAC_v2_gene7764 Tp57577_TGAC_v2_gene7782 Tp57577_TGAC_v2_gene7814 Tp57577_TGAC_v2_gene7882 Tp57577_TGAC_v2_gene7895 Tp57577_TGAC_v2_gene7961 Tp57577_TGAC_v2_gene8112 Tp57577_TGAC_v2_gene8142 Tp57577_TGAC_v2_gene818 Tp57577_TGAC_v2_gene8275 Tp57577_TGAC_v2_gene8277 Tp57577_TGAC_v2_gene8282 Tp57577_TGAC_v2_gene8328 Tp57577_TGAC_v2_gene833 Tp57577_TGAC_v2_gene8347 Tp57577_TGAC_v2_gene8349 Tp57577_TGAC_v2_gene8364 Tp57577_TGAC_v2_gene8373 Tp57577_TGAC_v2_gene8485 Tp57577_TGAC_v2_gene8563 Tp57577_TGAC_v2_gene8650 Tp57577_TGAC_v2_gene8687 Tp57577_TGAC_v2_gene8697
Tp57577_TGAC_v2_gene8830 Tp57577_TGAC_v2_gene8962 Tp57577_TGAC_v2_gene8972 Tp57577_TGAC_v2_gene8988 Tp57577_TGAC_v2_gene9122 Tp57577_TGAC_v2_gene9126 Tp57577_TGAC_v2_gene9138 Tp57577_TGAC_v2_gene9154 Tp57577_TGAC_v2_gene9178 Tp57577_TGAC_v2_gene9206 Tp57577_TGAC_v2_gene9293 Tp57577_TGAC_v2_gene9377 Tp57577_TGAC_v2_gene9512 Tp57577_TGAC_v2_gene9548 Tp57577_TGAC_v2_gene9574 Tp57577_TGAC_v2_gene9702 Tp57577_TGAC_v2_gene9739 Tp57577_TGAC_v2_gene9774 Tp57577_TGAC_v2_gene9800 Tp57577_TGAC_v2_gene9816 Tp57577_TGAC_v2_gene9862 Tp57577_TGAC_v2_gene9894 Tp57577_TGAC_v2_gene9917 Tp57577_TGAC_v2_gene994 Tp57577_TGAC_v2_gene9961
Tp57577_TGAC_v2_gene9963

Regulon: Tp57577_TGAC_v2_gene6393 targets
